Organism: Corchorus capsularis. Proteins placed by automatic annotation (unreviewed entries).

Member: trehalose-phosphatase (EC 3.1.3.12). Genes: CCACVL1_28902 (A0A1R3G4Q7), CCACVL1_26794 (A0A1R3GDA2), CCACVL1_05708 (A0A1R3JJB8), CCACVL1_03704 (A0A1R3JXN9), CCACVL1_02866 (A0A1R3K560)
  alpha,alpha-trehalose 6-phosphate + H2O = alpha,alpha-trehalose + phosphate [RHEA:23420]

Pathway: trehalose biosynthesis (glycan biosynthesis) in Corchorus capsularis.
